Ligand: ENHO
Organism: Equus caballus

Receptors in cell-cell communication lists:
- GPR19: listed by ConnectomeDB2025; inferred from the human pair; PMID 28476646